N(7)-methylguanine-tRNA biosynthesis in Mucilaginibacter gracilis

Class: tRNA modification. Proteins placed by automatic annotation (unreviewed entries).

Member: tRNA (guanine(46)-N(7))-methyltransferase (EC 2.1.1.33). Genes: trmB (BDD43_1539, A0A495IY21)
  guanosine(46) in tRNA + S-adenosyl-L-methionine = N(7)-methylguanosine(46) in tRNA + S-adenosyl-L-homocysteine [RHEA:42708]
